Organism: Marinobacter psychrophilus. Proteins placed by automatic annotation (unreviewed entries).

Sub-pathway: GDP-alpha-D-mannose from alpha-D-mannose 1-phosphate (GTP route)
Step 1 of 1: mannose-1-phosphate guanylyltransferase (EC 2.7.7.13); mannose-6-phosphate isomerase (EC 5.3.1.8). Genes: cpsB (ABA45_03490, A0A0H4HY35), cpsB (ABA45_10310, A0A0H4I987)
  alpha-D-mannose 1-phosphate + GTP + H(+) = GDP-alpha-D-mannose + diphosphate [RHEA:15229]
  D-mannose 6-phosphate = D-fructose 6-phosphate [RHEA:12356]

Pathway: GDP-alpha-D-mannose biosynthesis (nucleotide-sugar biosynthesis) in Marinobacter psychrophilus.
